L-isoleucine biosynthesis in Thermonema lapsum

Class: Amino-acid biosynthesis. Proteins placed by automatic annotation (unreviewed entries).

Sub-pathway: L-isoleucine from 2-oxobutanoate
Step 4 of 4: branched-chain-amino-acid transaminase (EC 2.6.1.42). Genes: FHS56_002039 (A0A846MSC7)
  L-leucine + 2-oxoglutarate = 4-methyl-2-oxopentanoate + L-glutamate [RHEA:18321]
  L-valine + 2-oxoglutarate = 3-methyl-2-oxobutanoate + L-glutamate [RHEA:24813]
  L-isoleucine + 2-oxoglutarate = (S)-3-methyl-2-oxopentanoate + L-glutamate [RHEA:24801]
